LPS lipid A biosynthesis in Streptococcus bovimastitidis

Class: Bacterial outer membrane biogenesis. Proteins placed by automatic annotation (unreviewed entries).

Member: glucosamine-1-phosphate N-acetyltransferase (EC 2.3.1.157); UDP-N-acetylglucosamine diphosphorylase (EC 2.7.7.23). Genes: glmU (A9Q68_04715, A0A1L8MQ16)
  alpha-D-glucosamine 1-phosphate + acetyl-CoA = N-acetyl-alpha-D-glucosamine 1-phosphate + CoA + H(+) [RHEA:13725]
  N-acetyl-alpha-D-glucosamine 1-phosphate + UTP + H(+) = UDP-N-acetyl-alpha-D-glucosamine + diphosphate [RHEA:13509]
